A KEGG organism pathway
Organism: Penicillium oxalicum (Eukaryotes > Fungi > Ascomycetes > Eurotiomycetes)
Projected from a reference pathway through KEGG orthologs, so not all of it need apply to this organism.
Only part of this genome's gene assignments is listed here.

## Genes
POX_c03709: DNA-directed RNA polymerase I subunit [K02999; EC 2.7.7.6]
POX_d05790: DNA-directed RNA polymerase I subunit RPA2 [K03002; EC 2.7.7.6]
POX_c04022: DNA-directed RNA polymerase II subunit RPB1 [K03006; EC 2.7.7.6]
POX_b02138: DNA-directed RNA polymerases I, II, and III subunit RPABC5 [K03007]
POX_c04341: DNA-directed RNA polymerase II subunit [K03008]
POX_a01420: DNA-directed RNA polymerases I, II, and III subunit RPABC4 [K03009]
POX_b02048: DNA-directed RNA polymerase II subunit RPB2 [K03010; EC 2.7.7.6]
POX_a01263: DNA-directed RNA polymerase II subunit RPB3 [K03011]
POX_g08661: DNA-directed RNA polymerase II subunit rpb4 [K03012]
POX_c03736: DNA-directed RNA polymerases I, II, and III subunit RPABC1 [K03013]
POX_e06986: DNA-directed RNA polymerases I, II, and III subunit [K03014]
POX_h09804: DNA-directed RNA polymerase II subunit rpb7 [K03015]
POX_d05230: DNA-directed RNA polymerases I, II, and III subunit RPABC3 [K03016]
POX_f08293: hypothetical protein [K03017]
POX_g08630: DNA-directed RNA polymerase III subunit RPC1 [K03018; EC 2.7.7.6]
POX_b03351: DNA-directed RNA polymerase III subunit RPC2 [K03021; EC 2.7.7.6]

The pathway described above: RNA polymerase - Penicillium oxalicum
KEGG pathway pou03020
Class: Genetic Information Processing > Transcription
